# Cytoskeleton organisation > microtubular network > alpha-beta-Tubulin heterodimer > component beta-Tubulin

Organism: Micromonas commoda
Source: MapMan bin assignment (PLAZA 5.0)

Genes assigned to this bin (1):
- MCO01G732

Identifier: 20.1.1.2
Parent bin: Cytoskeleton organisation > microtubular network > alpha-beta-Tubulin heterodimer
